UDP-alpha-D-glucuronate biosynthesis in Mycolicibacterium helvum

Class: Nucleotide-sugar biosynthesis. Proteins placed by automatic annotation (unreviewed entries).

Sub-pathway: UDP-alpha-D-glucuronate from UDP-alpha-D-glucose
Step 1 of 1: UDP-glucose 6-dehydrogenase (EC 1.1.1.22). Genes: MHEL_17250 (A0A7I7T2H5)
  UDP-alpha-D-glucose + 2 NAD(+) + H2O = UDP-alpha-D-glucuronate + 2 NADH + 3 H(+) [RHEA:23596]
